Protoporphyrin-IX biosynthesis in Paracellulophaga tyrosinoxydans

Class: Porphyrin-containing compound metabolism. Proteins placed by automatic annotation (unreviewed entries).

Sub-pathway: 5-aminolevulinate from L-glutamyl-tRNA(Glu)
Step 1 of 2: glutamyl-tRNA reductase (EC 1.2.1.70). Genes: hemA (SAMN05660703_0682, A0A1W1YMT1)
  (S)-4-amino-5-oxopentanoate + tRNA(Glu) + NADP(+) = L-glutamyl-tRNA(Glu) + NADPH + H(+) [RHEA:12344]
Step 2 of 2: glutamate-1-semialdehyde 2,1-aminomutase (EC 5.4.3.8). Genes: hemL (SAMN05660703_1412, A0A1W1ZEA5)
  (S)-4-amino-5-oxopentanoate = 5-aminolevulinate [RHEA:14265]

Sub-pathway: coproporphyrinogen-III from 5-aminolevulinate
Step 1 of 4: porphobilinogen synthase (EC 4.2.1.24). Genes: SAMN05660703_0697 (A0A1W1YNG4)
  2 5-aminolevulinate = porphobilinogen + 2 H2O + H(+) [RHEA:24064]
Step 4 of 4: uroporphyrinogen decarboxylase (EC 4.1.1.37). Genes: hemE (SAMN05660703_0687, A0A1W1YP81)
  uroporphyrinogen III + 4 H(+) = coproporphyrinogen III + 4 CO2 [RHEA:19865]

Sub-pathway: protoporphyrinogen-IX from coproporphyrinogen-III (AdoMet route)
Step 1 of 1: coproporphyrinogen dehydrogenase (EC 1.3.98.3). Genes: SAMN05660703_0437 (A0A1W1YHI9)
  coproporphyrinogen III + 2 S-adenosyl-L-methionine = protoporphyrinogen IX + 2 5'-deoxyadenosine + 2 L-methionine + 2 CO2 [RHEA:15425]

Sub-pathway: protoporphyrin-IX from protoporphyrinogen-IX
Step 1 of 1. Genes: SAMN05660703_0667 (A0A1W1YM18)
  protoporphyrinogen IX + 3 A = protoporphyrin IX + 3 AH2 [RHEA:62000]
